Path2Models BMID000000141765: Arachidonic acid metabolism
Organism: Pseudoalteromonas sp. (strain SM9913)
5 reactions and 9 genes.
The model assigns no subsystems; reactions are grouped by the KEGG pathway of their KEGG reaction, so a group may be only a fragment of its pathway. Arrows are two-way because the pipeline did not curate directions.

- 15(S)-HPETE(1-) + 2 glutathione <-> glutathione disulfide(2-) + H2O + 15(S)-HETE(1-) in the intracellular. Glutathione: 15-HPETE oxidoreductase (EC 1.11.1.9), encoded by PSM_A0062 or PSM_A0522 or PSM_A1761. KEGG R07035.
- 2 glutathione + 5(S)-HPTE <-> glutathione disulfide(2-) + H2O + 5-hydroxy-6E,8Z,11Z,14Z-icosatetraenoate in the intracellular. Glutathione: 5-HPETE oxidoreductase (EC 1.11.1.9), encoded by PSM_A0062 or PSM_A0522 or PSM_A1761. KEGG R07034.
- arachidonate + 1-acylglycerophosphocholine <-> a 1,2-diacyl-sn-glycero-3-phosphocholine + H2O in the intracellular. Phosphatidylcholine 2-acylhydrolase (EC 3.1.1.4), encoded by PSM_A0193. KEGG R01317.
- H(+) + an L-amino acid + leukotriene C4 <-> 5-L-glutamyl amino acid + leukotriene D4 in the intracellular. (5-Glutamyl)-peptide:amino-acid 5-glutamyltransferase (EC 2.3.2.2), encoded by PSM_A1541 or PSM_A2162 or MetaCyc_GH93_1563_MONOMER or MetaCyc_GH93_2192_MONOMER. KEGG R03867.
- H2O + leukotriene D4 <-> leukotriene E4(1-) + glycine in the intracellular. R05055 (EC 2.3.2.-, 2.3.2.2, 3.4.13.19, 3.4.14.6), encoded by MetaCyc_GH93_3052_MONOMER. KEGG R05055.

Genes: PSM_A0062, PSM_A0522, PSM_A1761, PSM_A0193, PSM_A1541, PSM_A2162, MetaCyc_GH93_1563_MONOMER, MetaCyc_GH93_2192_MONOMER, MetaCyc_GH93_3052_MONOMER